Pathway: Glycosaminoglycan biosynthesis - chondroitin sulfate / dermatan sulfate - Babylonia areolata (ivory shell)
KEGG pathway barl00532
Organism: Babylonia areolata (ivory shell) (Eukaryotes > Animals > other Protostomes > Mollusks)
Derived from the reference map by orthology, which does not show that the pathway is active here.
Only part of this genome's gene assignments is listed here.
Class: Metabolism > Glycan biosynthesis and metabolism

Glycosaminoglycan biosynthesis, linkage tetrasaccharide (module M00057, partly present)
(1) [Protein]-L-serine => (Xyl)1 (Ser)1. UDP-D-xylose + [Protein]-L-serine <=> UDP + G00154 (R05925, EC 2.4.2.26). Catalysed by protein xylosyltransferase: 143292462.
(2) (Xyl)1 (Ser)1 => (Gal)1 (Xyl)1 (Ser)1. UDP-D-galactose + G00154 <=> UDP + G00155 (R05926, EC 2.4.1.133). Catalysed by xylosylprotein 4-beta-galactosyltransferase: 143293689.
(3) (Gal)1 (Xyl)1 (Ser)1 => (Gal)2 (Xyl)1 (Ser)1. Reaction R05927.
(4) (Gal)2 (Xyl)1 (Ser)1 => (Gal)2 (GlcA)1 (Xyl)1 (Ser)1. Reaction R05928.

Further reactions
- (Gal)2 (GlcA)1 (Xyl)1 (Ser)1 => (Gal)2 (GalNAc)1 (GlcA)1 (Xyl)1 (Ser)1. UDP-N-acetyl-D-galactosamine + G00157 <=> UDP + G00158 (R05929, EC 2.4.1.174). Catalysed by chondroitin sulfate N-acetylgalactosaminyltransferase 1/2: 143284809.

Other genes on the map
- 143284989: carbohydrate sulfotransferase 15-like [K08106; EC 2.8.2.33]
- 143285279: carbohydrate sulfotransferase 15-like [K08106; EC 2.8.2.33]
- 143294163: carbohydrate sulfotransferase 15-like [K08106; EC 2.8.2.33]

Modules complete in this genome
- Glycosaminoglycan biosynthesis, chondroitin sulfate backbone (M00058)
